Organism: Chanos chanos. Proteins placed by automatic annotation (unreviewed entries).

Sub-pathway: AMP from adenine
Step 1 of 1: adenine phosphoribosyltransferase (EC 2.4.2.7). Genes: aprt (A0A6J2X0B0)
  AMP + diphosphate = 5-phospho-alpha-D-ribose 1-diphosphate + adenine [RHEA:16609]

Sub-pathway: AMP from adenosine
Step 1 of 1: adenosine kinase (EC 2.7.1.20). Genes: adka (A0A6J2V3C4), adkb (A0A6J2VCN5)
  adenosine + ATP = AMP + ADP + H(+) [RHEA:20824]

Pathway: AMP biosynthesis via salvage pathway (purine metabolism) in Chanos chanos.
